Pathway: Pathways in cancer - Sus scrofa (pig) (links and references)
KEGG pathway ssc05200
Organism: Sus scrofa (pig) (Eukaryotes > Animals > Mammals > Artiodactyla)
The steps and any description are KEGG's general ones. This genome's genes are matched to them by orthology.

Related pathways
* PPAR signaling pathway; MAPK signaling pathway; Calcium signaling pathway; cAMP signaling pathway; Cytokine-cytokine receptor interaction; HIF-1 signaling pathway; Cell cycle; p53 signaling pathway; mTOR signaling pathway; PI3K-Akt signaling pathway; Apoptosis; Wnt signaling pathway; Notch signaling pathway; Hedgehog signaling pathway; TGF-beta signaling pathway; VEGF signaling pathway; Focal adhesion; ECM-receptor interaction; Adherens junction; JAK-STAT signaling pathway; Estrogen signaling pathway

References
* Weinberg RA. The biology of cancer Garland Science, Taylor & Francis Group, LLC (2007)
* Hanahan D and Weinberg RA. The hallmarks of cancer. Cell 100:57-70 (2000) doi:10.1016/S0092-8674(00)81683-9
* Grady WM. Genomic instability and colon cancer. Cancer Metastasis Rev 23:11-27 (2004) doi:10.1023/A:1025861527711
* Soreide K et al. Microsatellite instability in colorectal cancer. Br J Surg 93:395-406 (2006) doi:10.1002/bjs.5328
* Anwar S et al. Hereditary non-polyposis colorectal cancer: an updated review. Eur J Surg Oncol 26:635-45 (2000) doi:10.1053/ejso.2000.0974
* Takayama T et al. Colorectal cancer: genetics of development and metastasis. J Gastroenterol 41:185-92 (2006) doi:10.1007/s00535-006-1801-6
* Lynch HT and de la Chapelle A. Hereditary colorectal cancer. N Engl J Med 348:919-32 (2003) doi:10.1056/NEJMra012242
* Rajagopalan H et al. The significance of unstable chromosomes in colorectal cancer. Nat Rev Cancer 3:695-701 (2003) doi:10.1038/nrc1165
* Behrens J. Cadherins and catenins: role in signal transduction and tumor progression. Cancer Metastasis Rev 18:15-30 (1999) doi:10.1023/A:1006200102166
* Behrens J. The role of the Wnt signalling pathway in colorectal tumorigenesis. Biochem Soc Trans 33:672-5 (2005) doi:10.1042/BST0330672
* Behrens J and Lustig B. The Wnt connection to tumorigenesis. Int J Dev Biol 48:477-87 (2004) doi:10.1387/ijdb.041815jb
* Polakis P. The adenomatous polyposis coli (APC) tumor suppressor. Biochim Biophys Acta 1332:F127-47 (1997) PMID:9196022
* Janssen KP. Murine models of colorectal cancer: studying the role of oncogenic K-ras. Cell Mol Life Sci 60:495-506 (2003) doi:10.1007/s000180300041
* Adjei AA. Blocking oncogenic Ras signaling for cancer therapy. J Natl Cancer Inst 93:1062-74 (2001) doi:10.1093/jnci/93.14.1062
* Arakawa H. Netrin-1 and its receptors in tumorigenesis. Nat Rev Cancer 4:978-87 (2004) doi:10.1038/nrc1504
* Mehlen P and Fearon ER. Role of the dependence receptor DCC in colorectal cancer pathogenesis. J Clin Oncol 22:3420-8 (2004) doi:10.1200/JCO.2004.02.019
* Peltomaki P. DNA mismatch repair and cancer. Mutat Res 488:77-85 (2001) doi:10.1016/S1383-5742(00)00058-2
* Li F et al. TGF-beta signaling in colon cancer cells. World J Surg 29:306-11 (2005) doi:10.1007/s00268-004-7813-6
* Roman C et al. TGF-beta and colorectal carcinogenesis.
* Watson AJ. An overview of apoptosis and the prevention of colorectal cancer. Crit Rev Oncol Hematol 57:107-21 (2006) doi:10.1016/j.critrevonc.2005.06.005
* Watson AJ. Apoptosis and colorectal cancer. Gut 53:1701-9 (2004) doi:10.1136/gut.2004.052704
* Houlston RS. What we could do now: molecular pathology of colorectal cancer. Mol Pathol 54:206-14 (2001) doi:10.1136/mp.54.4.206
* Von Hoff D et al. Pancreatic cancer Jones and Bartlett publishers (2005)
* Niitsu Y and Yokota J (ed). [Oncogenes and Tumor Suppressor Genes for Medical Oncologist] (In Japanese) Nankodo (1999)
* Bardeesy N and DePinho RA. Pancreatic cancer biology and genetics. Nat Rev Cancer 2:897-909 (2002) doi:10.1038/nrc949
* Bardeesy N et al. The genetics of pancreatic adenocarcinoma: a roadmap for a mouse model. Semin Cancer Biol 11:201-18 (2001) doi:10.1006/scbi.2000.0371
* Cowgill SM and Muscarella P. The genetics of pancreatic cancer. Am J Surg 186:279-86 (2003) doi:10.1016/S0002-9610(03)00226-5
* Hezel AF et al. Genetics and biology of pancreatic ductal adenocarcinoma. Genes Dev 20:1218-49 (2006) doi:10.1101/gad.1415606
* Shields JM et al. Understanding Ras: 'it ain't over 'til it's over'. Trends Cell Biol 10:147-54 (2000) doi:10.1016/S0962-8924(00)01740-2
* Holbro T et al. The ErbB receptors and their role in cancer progression. Exp Cell Res 284:99-110 (2003) doi:10.1016/S0014-4827(02)00099-X
* Marmor MD et al. Signal transduction and oncogenesis by ErbB/HER receptors. Int J Radiat Oncol Biol Phys 58:903-13 (2004) doi:10.1016/j.ijrobp.2003.06.002
* DeArmond D et al. Autocrine-mediated ErbB-2 kinase activation of STAT3 is required for growth factor independence of pancreatic cancer cell lines. Oncogene 22:7781-95 (2003) doi:10.1038/sj.onc.1206966
* Wei D et al. Stat3 activation regulates the expression of vascular endothelial growth factor and human pancreatic cancer angiogenesis and metastasis. Oncogene 22:319-29 (2003) doi:10.1038/sj.onc.1206122
* Toyonaga T et al. Blockade of constitutively activated Janus kinase/signal transducer and activator of transcription-3 pathway inhibits growth of human pancreatic cancer. Cancer Lett 201:107-16 (2003) doi:10.1016/S0304-3835(03)00482-8
* Schmid RM. Genetic basis of pancreatic cancer. Best Pract Res Clin Gastroenterol 16:421-33 (2002) doi:10.1053/bega.2002.0316
* Elliott RL and Blobe GC. Role of transforming growth factor Beta in human cancer. J Clin Oncol 23:2078-93 (2005) doi:10.1200/JCO.2005.02.047
* Rudkin TM and Foulkes WD. BRCA2: breaks, mistakes and failed separations. Trends Mol Med 11:145-8 (2005) doi:10.1016/j.molmed.2005.02.003
* Venkitaraman AR. Functions of BRCA1 and BRCA2 in the biological response to DNA damage. J Cell Sci 114:3591-8 (2001)
* Soni D et al. Genetics of glioblastoma multiforme: mitogenic signaling and cell cycle pathways converge. J Clin Neurosci 12:1-5 (2005) doi:10.1016/j.jocn.2004.04.001
* Zhu Y and Parada LF. The molecular and genetic basis of neurological tumours. Nat Rev Cancer 2:616-26 (2002) doi:10.1038/nrc866
* Holland EC. Gliomagenesis: genetic alterations and mouse models. Nat Rev Genet 2:120-9 (2001) doi:10.1038/35052535
* Bansal K et al. Molecular biology of human gliomas. Technol Cancer Res Treat 5:185-94 (2006) doi:10.1177/153303460600500302
* Tabuchi K (ed). [Gliomas: Research and therapy] (In Japanese) Springer-Verlag Tokyo (2006)
* Kapoor GS and O'Rourke DM. Mitogenic signaling cascades in glial tumors. Neurosurgery 52:1425-34; discussion 1434-5 (2003) doi:10.1227/01.NEU.0000065135.28143.39
* Hulleman E and Helin K. Molecular mechanisms in gliomagenesis. Adv Cancer Res 94:1-27 (2005) doi:10.1016/S0065-230X(05)94001-3
* Schlessinger J. Cell signaling by receptor tyrosine kinases. Cell 103:211-25 (2000) doi:10.1016/S0092-8674(00)00114-8
* Ng HK and Lam PY. The molecular genetics of central nervous system tumors. Pathology 30:196-202 (1998) PMID:9643506
* Knobbe CB et al. Pten signaling in gliomas. Neuro-oncol 4:196-211 (2002) doi:10.1093/neuonc/4.3.196
* Kondo T et al. Pathogenetic mechanisms in thyroid follicular-cell neoplasia. Nat Rev Cancer 6:292-306 (2006) doi:10.1038/nrc1836
* Chiloeches A and Marais R. Is BRAF the Achilles' Heel of thyroid cancer? Clin Cancer Res 12:1661-4 (2006) doi:10.1158/1078-0432.CCR-06-0051
* Reddi HV et al. The paired box-8/peroxisome proliferator-activated receptor-gamma oncogene in thyroid tumorigenesis. Endocrinology 148:932-5 (2007) doi:10.1210/en.2006-0926
* Santoro M et al. RET/PTC activation in papillary thyroid carcinoma: European Journal of Endocrinology Prize Lecture. Eur J Endocrinol 155:645-653 (2006) doi:10.1530/eje.1.02289
* Pierotti MA and Greco A. Oncogenic rearrangements of the NTRK1/NGF receptor. Cancer Lett 232:90-8 (2006) doi:10.1016/j.canlet.2005.07.043
* Sobrinho-Simoes M et al. Molecular pathology of well-differentiated thyroid carcinomas. Virchows Arch 447:787-93 (2005) doi:10.1007/s00428-005-0065-5
* Gimm O. Thyroid cancer. Cancer Lett 163:143-56 (2001) doi:10.1016/S0304-3835(00)00697-2
* Williams D. Cancer after nuclear fallout: lessons from the Chernobyl accident. Nat Rev Cancer 2:543-9 (2002) doi:10.1038/nrc845
* Steffen B et al. The molecular pathogenesis of acute myeloid leukemia. Crit Rev Oncol Hematol 56:195-221 (2005) doi:10.1016/j.critrevonc.2004.10.012
* Tenen DG. Disruption of differentiation in human cancer: AML shows the way. Nat Rev Cancer 3:89-101 (2003) doi:10.1038/nrc989
* Choudhary C et al. Signal transduction of oncogenic Flt3. Int J Hematol 82:93-9 (2005) doi:10.1532/IJH97.05090
* Stirewalt DL and Radich JP. The role of FLT3 in haematopoietic malignancies. Nat Rev Cancer 3:650-65 (2003) doi:10.1038/nrc1169
* Martelli AM et al. Phosphoinositide 3-kinase/Akt signaling pathway and its therapeutical implications for human acute myeloid leukemia. Leukemia 20:911-28 (2006) doi:10.1038/sj.leu.2404245
* Lennartsson J et al. Normal and oncogenic forms of the receptor tyrosine kinase kit. Stem Cells 23:16-43 (2005) doi:10.1634/stemcells.2004-0117
* Lorsbach RB and Downing JR. The role of the AML1 transcription factor in leukemogenesis. Int J Hematol 74:258-65 (2001) doi:10.1007/BF02982058
* Mizuki M et al. Suppression of myeloid transcription factors and induction of STAT response genes by AML-specific Flt3 mutations. Blood 101:3164-73 (2003) doi:10.1182/blood-2002-06-1677
* Mikesch JH et al. The emerging role of Wnt signaling in the pathogenesis of acute myeloid leukemia. Leukemia 21:1638-47 (2007) doi:10.1038/sj.leu.2404732
* Mueller BU et al. ATRA resolves the differentiation block in t(15;17) acute myeloid leukemia by restoring PU.1 expression. Blood 107:3330-8 (2006) doi:10.1182/blood-2005-07-3068
* Ren R. Mechanisms of BCR-ABL in the pathogenesis of chronic myelogenous leukaemia. Nat Rev Cancer 5:172-83 (2005) doi:10.1038/nrc1567
* Deininger MW et al. The molecular biology of chronic myeloid leukemia. Blood 96:3343-56 (2000)
* Calabretta B and Perrotti D. The biology of CML blast crisis. Blood 103:4010-22 (2004) doi:10.1182/blood-2003-12-4111
* Faderl S et al. The biology of chronic myeloid leukemia. N Engl J Med 341:164-72 (1999) doi:10.1056/NEJM199907153410306
* Mitani K. Molecular mechanisms of leukemogenesis by AML1/EVI-1. Oncogene 23:4263-9 (2004) doi:10.1038/sj.onc.1207777
* Dong M and Blobe GC. Role of transforming growth factor-beta in hematologic malignancies. Blood 107:4589-96 (2006) doi:10.1182/blood-2005-10-4169
* Kurokawa M et al. The t(3;21) fusion product, AML1/Evi-1, interacts with Smad3 and blocks transforming growth factor-beta-mediated growth inhibition of myeloid cells. Blood 92:4003-12 (1998) PMID:9834202
* Brusa G et al. p53 loss of function enhances genomic instability and accelerates clonal evolution of murine myeloid progenitors expressing the p(210)BCR-ABL tyrosine kinase. Haematologica 88:622-30 (2003)
* Baldwin AS. Control of oncogenesis and cancer therapy resistance by the transcription factor NF-kappaB. J Clin Invest 107:241-6 (2001) doi:10.1172/JCI11991
* Shin I et al. PKB/Akt mediates cell-cycle progression by phosphorylation of p27(Kip1) at threonine 157 and modulation of its cellular localization. Nat Med 8:1145-52 (2002) doi:10.1038/nm759
* Tilli CM et al. Molecular aetiology and pathogenesis of basal cell carcinoma. Br J Dermatol 152:1108-24 (2005) doi:10.1111/j.1365-2133.2005.06587.x
* Saldanha G et al. Basal cell carcinoma: a dermatopathological and molecular biological update. Br J Dermatol 148:195-202 (2003) doi:10.1046/j.1365-2133.2003.05151.x
* Daya-Grosjean L and Couve-Privat S. Sonic hedgehog signaling in basal cell carcinomas. Cancer Lett 225:181-92 (2005) doi:10.1016/j.canlet.2004.10.003
* Tsai KY and Tsao H. The genetics of skin cancer. Am J Med Genet C Semin Med Genet 131C:82-92 (2004) doi:10.1002/ajmg.c.30037
* Athar M et al. Hedgehog signalling in skin development and cancer. Exp Dermatol 15:667-77 (2006) doi:10.1111/j.1600-0625.2006.00473.x
* Rubin AI et al. Basal-cell carcinoma. N Engl J Med 353:2262-9 (2005) doi:10.1056/NEJMra044151
* Saldanha G. The Hedgehog signalling pathway and cancer.
* Saldanha G et al. Nuclear beta-catenin in basal cell carcinoma correlates with increased proliferation. Br J Dermatol 151:157-64 (2004) doi:10.1111/j.1365-2133.2004.06048.x
* Pasca di Magliano M and Hebrok M. Hedgehog signalling in cancer formation and maintenance. Nat Rev Cancer 3:903-11 (2003) doi:10.1038/nrc1229
* Reifenberger J et al. Somatic mutations in the PTCH, SMOH, SUFUH and TP53 genes in sporadic basal cell carcinomas. Br J Dermatol 152:43-51 (2005) doi:10.1111/j.1365-2133.2005.06353.x
* Cohen MM Jr. The hedgehog signaling network. Am J Med Genet A 123:5-28 (2003) doi:10.1002/ajmg.a.20495
* Yamazaki F et al. Immunohistochemical detection for nuclear beta-catenin in sporadic basal cell carcinoma. Br J Dermatol 145:771-7 (2001) doi:10.1046/j.1365-2133.2001.04468.x
* Erb P et al. Role of apoptosis in basal cell and squamous cell carcinoma formation. Immunol Lett 100:68-72 (2005) doi:10.1016/j.imlet.2005.06.008
* Toftgard R. Hedgehog signalling in cancer. Cell Mol Life Sci 57:1720-31 (2000) doi:10.1007/PL00000654
* Miller AJ and Mihm MC Jr. Melanoma. N Engl J Med 355:51-65 (2006) doi:10.1056/NEJMra052166
* Chin L. The genetics of malignant melanoma: lessons from mouse and man. Nat Rev Cancer 3:559-70 (2003) doi:10.1038/nrc1145
* Takata M and Saida T. Genetic alterations in melanocytic tumors. J Dermatol Sci 43:1-10 (2006) doi:10.1016/j.jdermsci.2006.05.002
* Chudnovsky Y et al. Melanoma genetics and the development of rational therapeutics. J Clin Invest 115:813-24 (2005) doi:10.1172/JCI24808
* Merlino G. Cancer biology: the weakest link? Nature 436:33-5 (2005) doi:10.1038/436033a
* Garraway LA et al. Integrative genomic analyses identify MITF as a lineage survival oncogene amplified in malignant melanoma. Nature 436:117-22 (2005) doi:10.1038/nature03664
* Levy C et al. MITF: master regulator of melanocyte development and melanoma oncogene. Trends Mol Med 12:406-14 (2006) doi:10.1016/j.molmed.2006.07.008
* Tsao H et al. Genetic interaction between NRAS and BRAF mutations and PTEN/MMAC1 inactivation in melanoma. J Invest Dermatol 122:337-41 (2004) doi:10.1046/j.0022-202X.2004.22243.x
* Gruss C and Herlyn M. Role of cadherins and matrixins in melanoma. Curr Opin Oncol 13:117-23 (2001) doi:10.1097/00001622-200103000-00006
* Thompson JF et al. Cutaneous melanoma. Lancet 365:687-701 (2005) doi:10.1016/S0140-6736(05)17951-3
* Omholt K et al. NRAS and BRAF mutations arise early during melanoma pathogenesis and are preserved throughout tumor progression. Clin Cancer Res 9:6483-8 (2003)
* Hussein MR. The TP53 tumor suppressor gene and melanoma tumorigenesis: is there a relationship? Tumour Biol 25:200-7 (2004) doi:10.1159/000081103
* Lazar-Molnar E et al. Autocrine and paracrine regulation by cytokines and growth factors in melanoma. Cytokine 12:547-54 (2000) doi:10.1006/cyto.1999.0614
* Cohen HT and McGovern FJ. Renal-cell carcinoma. N Engl J Med 353:2477-90 (2005) doi:10.1056/NEJMra043172
* Pavlovich CP and Schmidt LS. Searching for the hereditary causes of renal-cell carcinoma. Nat Rev Cancer 4:381-93 (2004) doi:10.1038/nrc1364
* Linehan WM et al. The genetic basis of cancer of the kidney. J Urol 170:2163-72 (2003) doi:10.1097/01.ju.0000096060.92397.ed
* Birchmeier C et al. Met, metastasis, motility and more. Nat Rev Mol Cell Biol 4:915-25 (2003) doi:10.1038/nrm1261
* Kim WY and Kaelin WG. Role of VHL gene mutation in human cancer. J Clin Oncol 22:4991-5004 (2004) doi:10.1200/JCO.2004.05.061
* Sudarshan S et al. HIF and fumarate hydratase in renal cancer. Br J Cancer 96:403-7 (2007) doi:10.1038/sj.bjc.6603547
* Sudarshan S et al. Mechanisms of disease: hereditary leiomyomatosis and renal cell cancer--a distinct form of hereditary kidney cancer. Nat Clin Pract Urol 4:104-10 (2007) doi:10.1038/ncpuro0711
* Bodmer D et al. Understanding familial and non-familial renal cell cancer. Hum Mol Genet 11:2489-98 (2002) doi:10.1093/hmg/11.20.2489
* Mitra AP et al. Molecular pathways in invasive bladder cancer: new insights into mechanisms, progression, and target identification. J Clin Oncol 24:5552-64 (2006) doi:10.1200/JCO.2006.08.2073
* Wolff EM et al. Mechanisms of Disease: genetic and epigenetic alterations that drive bladder cancer. Nat Clin Pract Urol 2:502-10 (2005) doi:10.1038/ncpuro0318
* Wu XR. Urothelial tumorigenesis: a tale of divergent pathways. Nat Rev Cancer 5:713-25 (2005) doi:10.1038/nrc1697
* Brown NS et al. Thymidine phosphorylase induces carcinoma cell oxidative stress and promotes secretion of angiogenic factors. Cancer Res 60:6298-302 (2000)
* Bellmunt J et al. Novel approaches with targeted therapies in bladder cancer. Therapy of bladder cancer by blockade of the epidermal growth factor receptor family. Crit Rev Oncol Hematol 46 Suppl:S85-104 (2003) doi:10.1016/S1040-8428(03)00067-2
* Sugano K and Kakizoe T. Genetic alterations in bladder cancer and their clinical applications in molecular tumor staging. Nat Clin Pract Urol 3:642-52 (2006) doi:10.1038/ncpuro0649
* Dunn KL et al. The Ras-MAPK signal transduction pathway, cancer and chromatin remodeling. Biochem Cell Biol 83:1-14 (2005) doi:10.1139/o04-121
* Williams SG and Stein JP. Molecular pathways in bladder cancer. Urol Res 32:373-85 (2004) doi:10.1007/s00240-003-0345-y
* Nelson WG et al. Prostate cancer. N Engl J Med 349:366-81 (2003) doi:10.1056/NEJMra021562
* Li L et al. The emerging role of the PI3-K-Akt pathway in prostate cancer progression. Prostate Cancer Prostatic Dis 8:108-18 (2005) doi:10.1038/sj.pcan.4500776
* Pienta KJ and Bradley D. Mechanisms underlying the development of androgen-independent prostate cancer. Clin Cancer Res 12:1665-71 (2006) doi:10.1158/1078-0432.CCR-06-0067
* Feldman BJ and Feldman D. The development of androgen-independent prostate cancer. Nat Rev Cancer 1:34-45 (2001) doi:10.1038/35094009
* Heinlein CA and Chang C. Androgen receptor in prostate cancer. Endocr Rev 25:276-308 (2004) doi:10.1210/er.2002-0032
* Koivisto P et al. Androgen receptor gene and hormonal therapy failure of prostate cancer. Am J Pathol 152:1-9 (1998) PMID:9422516
* Zhao XY et al. Glucocorticoids can promote androgen-independent growth of prostate cancer cells through a mutated androgen receptor. Nat Med 6:703-6 (2000) doi:10.1038/76287
* Macri E and Loda M. Role of p27 in prostate carcinogenesis. Cancer Metastasis Rev 17:337-44 (1998) doi:10.1023/A:1006133620914
* Steers WD. 5alpha-reductase activity in the prostate. Urology 58:17-24; discussion 24 (2001) doi:10.1016/S0090-4295(01)01299-7
* Lin D et al. Effects of human and rat glutathione S-transferases on the covalent DNA binding of the N-acetoxy derivatives of heterocyclic amine carcinogens in vitro: a possible mechanism of organ specificity in their carcinogenesis. Cancer Res 54:4920-6 (1994) PMID:8069858
* Grimes CA and Jope RS. The multifaceted roles of glycogen synthase kinase 3beta in cellular signaling. Prog Neurobiol 65:391-426 (2001) doi:10.1016/S0301-0082(01)00011-9
* Ryan AJ et al. Endometrial cancer. Cell Tissue Res 322:53-61 (2005) doi:10.1007/s00441-005-1109-5
* Lax SF. Molecular genetic pathways in various types of endometrial carcinoma: from a phenotypical to a molecular-based classification. Virchows Arch 444:213-23 (2004) doi:10.1007/s00428-003-0947-3
* Shiozawa T and Konishi I. Early endometrial carcinoma: clinicopathology, hormonal aspects, molecular genetics, diagnosis, and treatment. Int J Clin Oncol 11:13-21 (2006) doi:10.1007/s10147-005-0546-1
* Hecht JL and Mutter GL. Molecular and pathologic aspects of endometrial carcinogenesis. J Clin Oncol 24:4783-91 (2006) doi:10.1200/JCO.2006.06.7173
* Matias-Guiu X et al. Molecular pathology of endometrial hyperplasia and carcinoma. Hum Pathol 32:569-77 (2001) doi:10.1053/hupa.2001.25929
* Slomovitz BM et al. Her-2/neu overexpression and amplification in uterine papillary serous carcinoma. J Clin Oncol 22:3126-32 (2004) doi:10.1200/JCO.2004.11.154
* Saffari B et al. Amplification and overexpression of HER-2/neu (c-erbB2) in endometrial cancers: correlation with overall survival. Cancer Res 55:5693-8 (1995) PMID:7585656
* Kim D and Chung J. Akt: versatile mediator of cell survival and beyond. J Biochem Mol Biol 35:106-15 (2002) doi:10.5483/bmbrep.2002.35.1.106
* Sanchez-Cespedes M. Dissecting the genetic alterations involved in lung carcinogenesis. Lung Cancer 40:111-21 (2003) doi:10.1016/S0169-5002(03)00033-3
* Kaye FJ. Molecular biology of lung cancer. Lung Cancer 34 Suppl 2:S35-41 (2001) doi:10.1016/S0169-5002(01)00342-7
* Shivapurkar N et al. Apoptosis and lung cancer: a review. J Cell Biochem 88:885-98 (2003) doi:10.1002/jcb.10440
* Sartorius UA and Krammer PH. Upregulation of Bcl-2 is involved in the mediation of chemotherapy resistance in human small cell lung cancer cell lines. Int J Cancer 97:584-92 (2002) doi:10.1002/ijc.10096
* Adhikary S and Eilers M. Transcriptional regulation and transformation by Myc proteins. Nat Rev Mol Cell Biol 6:635-45 (2005) doi:10.1038/nrm1703
* Spruck C et al. A CDK-independent function of mammalian Cks1: targeting of SCF(Skp2) to the CDK inhibitor p27Kip1. Mol Cell 7:639-50 (2001) doi:10.1016/S1097-2765(01)00210-6
* Buttery RC et al. Small cell lung cancer: the importance of the extracellular matrix. Int J Biochem Cell Biol 36:1154-60 (2004) doi:10.1016/S1357-2725(03)00261-9
* Yamada KM and Araki M. Tumor suppressor PTEN: modulator of cell signaling, growth, migration and apoptosis. J Cell Sci 114:2375-82 (2001)
* Rintoul RC and Sethi T. The role of extracellular matrix in small-cell lung cancer. Lancet Oncol 2:437-42 (2001) doi:10.1016/S1470-2045(00)00421-6
* Ekedahl J et al. Expression of inhibitor of apoptosis proteins in small- and non-small-cell lung carcinoma cells. Exp Cell Res 279:277-90 (2002) doi:10.1006/excr.2002.5608
* Osada H and Takahashi T. Genetic alterations of multiple tumor suppressors and oncogenes in the carcinogenesis and progression of lung cancer. Oncogene 21:7421-34 (2002) doi:10.1038/sj.onc.1205802
* Yokota J et al. Genetic alterations responsible for metastatic phenotypes of lung cancer cells. Clin Exp Metastasis 20:189-93 (2003) doi:10.1023/a:1022978932215
* Aviel-Ronen S et al. K-ras mutations in non-small-cell lung carcinoma: a review. Clin Lung Cancer 8:30-8 (2006) doi:10.3816/CLC.2006.n.030
* Pfeifer GP and Dammann R. Methylation of the tumor suppressor gene RASSF1A in human tumors. Biochemistry (Mosc) 70:576-83 (2005) doi:10.1007/s10541-005-0151-y
* Altucci L and Gronemeyer H. The promise of retinoids to fight against cancer. Nat Rev Cancer 1:181-93 (2001) doi:10.1038/35106036
* Virmani AK et al. Promoter methylation and silencing of the retinoic acid receptor-beta gene in lung carcinomas. J Natl Cancer Inst 92:1303-7 (2000) doi:10.1093/jnci/92.16.1303
* Hirsch FR et al. Epidermal growth factor family of receptors in preneoplasia and lung cancer: perspectives for targeted therapies. Lung Cancer 41 Suppl 1:S29-42 (2003) doi:10.1016/S0169-5002(03)00137-5
* Panani AD and Roussos C. Cytogenetic and molecular aspects of lung cancer. Cancer Lett 239:1-9 (2006) doi:10.1016/j.canlet.2005.06.030
* Mitsuuchi Y and Testa JR. Cytogenetics and molecular genetics of lung cancer. Am J Med Genet 115:183-8 (2002) doi:10.1002/ajmg.10692
* Breuer RH et al. Molecular pathology of non-small-cell lung cancer. Respiration 72:313-30 (2005) doi:10.1159/000085376
* Piyathilake CJ et al. Differential expression of growth factors in squamous cell carcinoma and precancerous lesions of the lung. Clin Cancer Res 8:734-44 (2002)
* Awaya H et al. Gene amplification and protein expression of EGFR and HER2 by chromogenic in situ hybridisation and immunohistochemistry in atypical adenomatous hyperplasia and adenocarcinoma of the lung. J Clin Pathol 58:1076-80 (2005) doi:10.1136/jcp.2004.025585
* Lappano R and Maggiolini M. G protein-coupled receptors: novel targets for drug discovery in cancer. Nat Rev Drug Discov 10:47-60 (2011) doi:10.1038/nrd3320
* O'Hayre M et al. Novel insights into G protein and G protein-coupled receptor signaling in cancer. Curr Opin Cell Biol 27:126-35 (2014) doi:10.1016/j.ceb.2014.01.005
* Dorsam RT and Gutkind JS. G-protein-coupled receptors and cancer. Nat Rev Cancer 7:79-94 (2007) doi:10.1038/nrc2069
